A KEGG organism pathway
Organism: Lentzea sp. JNUCC 0626 (Prokaryotes > Bacteria > Actinomycetota > Lentzea)
Derived from the reference map by orthology, which does not show that the pathway is active here.
Only part of this genome's gene assignments is listed here.

[Reaction sequence 1 (genes listed for only part of it)]
1. Ammonia => L-Glutamine. ATP + L-Glutamate + Ammonia <=> ADP + Orthophosphate + L-Glutamine (R00253, EC 6.3.1.2). Catalysed by glutamine synthetase: glnA (JNUCC0626_27425), glnA (JNUCC0626_27515).
2. L-Glutamine => Carbamoyl phosphate. 2 ATP + L-Glutamine + HCO3- + H2O <=> 2 ADP + Orthophosphate + L-Glutamate + Carbamoyl phosphate (R00575, EC 6.3.5.5). Catalysed by carbamoyl-phosphate synthase large subunit: carB (JNUCC0626_17920).
3. Carbamoyl phosphate => L-Citrulline. Reaction R01398.
4. L-Citrulline => N-(L-Arginino)succinate. ATP + L-Citrulline + L-Aspartate <=> AMP + Diphosphate + N-(L-Arginino)succinate (R01954, EC 6.3.4.5). Catalysed by argininosuccinate synthase: argG (JNUCC0626_15515).
5. N-(L-Arginino)succinate => L-Arginine. Reaction R01086.
6. L-Arginine => CO2 + Ammonia. Reaction R13308.

[Further reactions]
N-Acetyl-L-glutamate => N-Acetyl-L-glutamate 5-phosphate. ATP + N-Acetyl-L-glutamate <=> ADP + N-Acetyl-L-glutamate 5-phosphate (R02649, EC 2.7.2.8). Catalysed by acetylglutamate kinase: argB (JNUCC0626_45080).
N-Acetyl-L-glutamate 5-phosphate => N-Acetyl-L-glutamate 5-semialdehyde. N-Acetyl-L-glutamate 5-semialdehyde + Orthophosphate + NADP+ <=> N-Acetyl-L-glutamate 5-phosphate + NADPH + H+ (R03443, EC 1.2.1.38). Catalysed by N-acetyl-gamma-glutamyl-phosphate reductase: argC (JNUCC0626_45070).
L-Glutamine => Ammonia. L-Glutamine + H2O <=> L-Glutamate + Ammonia (R00256, EC 6.3.5.5). Catalysed by carbamoyl-phosphate synthase large subunit: carB.

Name of this pathway: Arginine biosynthesis - Lentzea sp. JNUCC 0626
KEGG pathway lent00220
Class: Metabolism > Amino acid metabolism

[Modules complete in this genome]
Ornithine-ammonia cycle (M00978)
